Propanoate degradation in Nesterenkonia sandarakina

Class: Organic acid metabolism. Proteins placed by automatic annotation (unreviewed entries).

Member: aconitate hydratase (EC 4.2.1.3). Genes: BCL67_101113 (A0A2T0YT61), HNR11_002324 (A0A7Z0EA03)
  citrate = D-threo-isocitrate [RHEA:10336]
Member: methylisocitrate lyase (EC 4.1.3.30). Genes: BCL67_11921 (A0A2T0YD50), HNR11_002533 (A0A7Z0EBL9)
  (2S,3R)-3-hydroxybutane-1,2,3-tricarboxylate = pyruvate + succinate [RHEA:16809]
Member: 3-isopropylmalate dehydratase (EC 4.2.1.33). Genes: leuC (BCL67_11559, A0A2T0YEY9), leuC (HNR11_001912, A0A7Z0J434)
  (2R,3S)-3-isopropylmalate = (2S)-2-isopropylmalate [RHEA:32287]
